MapMan bin: Carbohydrate metabolism > plastidial glycolysis
Species: Brachypodium distachyon
Database: MapMan bin assignment (PLAZA 5.0)
Identifier: 3.12
Parent bin: Carbohydrate metabolism
Child terms with annotated genes: Carbohydrate metabolism > plastidial glycolysis > ATP-dependent phosphofructokinase (3); Carbohydrate metabolism > plastidial glycolysis > fructose-1,6-bisphosphate aldolase (2); Carbohydrate metabolism > plastidial glycolysis > triosephosphate isomerase (1); Carbohydrate metabolism > plastidial glycolysis > glyceraldehyde 3-phosphate dehydrogenase (2); Carbohydrate metabolism > plastidial glycolysis > phosphoglycerate kinase (1); Carbohydrate metabolism > plastidial glycolysis > phosphoglycerate mutase (2); Carbohydrate metabolism > plastidial glycolysis > enolase (1); Carbohydrate metabolism > plastidial glycolysis > pyruvate kinase (4)

Carbohydrate metabolism > plastidial glycolysis > ATP-dependent phosphofructokinase (3):
LOC100837013, LOC100836478, LOC100842872

Carbohydrate metabolism > plastidial glycolysis > fructose-1,6-bisphosphate aldolase (2):
LOC100834905 LOC100836194

Carbohydrate metabolism > plastidial glycolysis > triosephosphate isomerase (1):
LOC100829343

Carbohydrate metabolism > plastidial glycolysis > glyceraldehyde 3-phosphate dehydrogenase (2):
- LOC100838646 (glyceraldehyde-3-phosphate dehydrogenase GAPCP2, chloroplastic)
- LOC100826763 (glyceraldehyde-3-phosphate dehydrogenase GAPCP1, chloroplastic)

Carbohydrate metabolism > plastidial glycolysis > phosphoglycerate kinase (1):
LOC100831948

Carbohydrate metabolism > plastidial glycolysis > phosphoglycerate mutase (2):
LOC100827073 LOC100838748

Carbohydrate metabolism > plastidial glycolysis > enolase (1):
LOC100844118

Carbohydrate metabolism > plastidial glycolysis > pyruvate kinase (4):
LOC100835468, LOC100834647, LOC100841333, LOC100830749
